A KEGG organism pathway
Organism: Xenorhabdus taiwanensis (Prokaryotes > Bacteria > Enterobacteria > Xenorhabdus)
Projected from a reference pathway through KEGG orthologs, so not all of it need apply to this organism.
Only part of this genome's gene assignments is listed here.

[Interactions and regulation (reference wiring, genes placed by orthology)]
* phoP induces expression of arnB and arnC.
* lpxA activates KDO2-lipid A.

[Genes]
* lpxA (TCT1_30970): UDP-N-acetylglucosamine acyltransferase [K00677; EC 2.3.1.129]
* amiC (TCT1_31570): N-acetylmuramoyl-L-alanine amidase [K01448; EC 3.5.1.28]
* phoP (TCT1_21600): two-component system, OmpR family, response regulator PhoP [K07660]
* arnB (TCT1_19790): UDP-4-amino-4-deoxy-L-arabinose-oxoglutarate aminotransferase [K07806; EC 2.6.1.87]
* arnC (TCT1_19780): undecaprenyl-phosphate 4-deoxy-4-formamido-L-arabinose transferase [K10012; EC 2.4.2.53]
* sapC (TCT1_19370): cationic peptide transport system permease protein [K19228]
* sapD (TCT1_19380): cationic peptide transport system ATP-binding protein [K19229]

The pathway described above: Cationic antimicrobial peptide (CAMP) resistance - Xenorhabdus taiwanensis
KEGG pathway xta01503
Class: Human Diseases > Drug resistance: antimicrobial

Cationic antimicrobial peptides (CAMPs) play an important role in host defense against microbial infection and are key components of the innate immune response. These are found among all classes of life ranging from prokaryotes to humans. In addition to the natural peptides, thousands of synthetic variants have been produced. CAMPs weaken the integrity of the bacterial inner and outer membranes and subsequently kill bacterial cells. On the other hand, bacteria have developed a number of mechanisms against CAMPs. These resistance mechanisms include decreased affinity to CAMPs by substitution of anionic cell surface constituents with cationic molecules; biosynthesis and crosslinking of cell envelope components; external trapping mechanisms that bind or neutralize the CAMPs by direct secretion of proteins, or the release of CAMPs binding molecules from the host cell surface; membrane efflux pumps; and production of peptidases.
